# One carbon pool by folate - Micromonospora craniellae
KEGG pathway mcra00670
Organism: Micromonospora craniellae (Prokaryotes > Bacteria > Actinomycetota > Micromonospora)
Genes are placed on KEGG's reference pathway by orthology. The organism may not use every step.
Class: Metabolism > Metabolism of cofactors and vitamins

## C1-unit interconversion, prokaryotes (module M00140, partly present)
1) Tetrahydrofolate <=> 5,10-Methylenetetrahydrofolate. 5,10-Methylenetetrahydrofolate + Glycine + H2O <=> Tetrahydrofolate + L-Serine (R00945, EC 2.1.2.1). Catalysed by glycine hydroxymethyltransferase: ID554_00660, ID554_20730, ID554_26490.
2) 5,10-Methylenetetrahydrofolate <=> 5,10-Methenyltetrahydrofolate. 5,10-Methylenetetrahydrofolate + NADP+ <=> 5,10-Methenyltetrahydrofolate + NADPH (R01220, EC 1.5.1.5). Catalysed by methylenetetrahydrofolate dehydrogenase (NADP+) / methenyltetrahydrofolate cyclohydrolase: ID554_19735.
3) 5,10-Methenyltetrahydrofolate <=> 10-Formyltetrahydrofolate. 5,10-Methenyltetrahydrofolate + H2O <=> 10-Formyltetrahydrofolate + H+ (R01655, EC 3.5.4.9). Catalysed by methylenetetrahydrofolate dehydrogenase (NADP+) / methenyltetrahydrofolate cyclohydrolase: ID554_19735.
4) 10-Formyltetrahydrofolate <=> Tetrahydrofolate. Reaction R00943. No gene is listed for this step.

## Further reactions
* 5-Methyltetrahydrofolate <=> Tetrahydrofolate. 5-Methyltetrahydrofolate + L-Homocysteine <=> Tetrahydrofolate + L-Methionine (R00946, EC 2.1.1.13). Catalysed by 5-methyltetrahydrofolate--homocysteine methyltransferase: metH (ID554_00855).
* Tetrahydrofolate <=> 5,10-Methylenetetrahydrofolate. [Protein]-S8-aminomethyldihydrolipoyllysine + Tetrahydrofolate <=> Dihydrolipoylprotein + 5,10-Methylenetetrahydrofolate + Ammonia (R04125, EC 2.1.2.10). Catalysed by glycine cleavage system T protein (aminomethyltransferase): gcvT (ID554_23375).
* 5,10-Methylenetetrahydrofolate <=> Tetrahydrofolate. 5,10-Methylenetetrahydrofolate + dUMP + NADPH + H+ <=> Tetrahydrofolate + dTMP + NADP+ (R06613, EC 2.1.1.148). Catalysed by thymidylate synthase (FAD): ID554_04620.
* 5,10-Methylenetetrahydrofolate => 5-Methyltetrahydrofolate. 5-Methyltetrahydrofolate + NAD+ <=> 5,10-Methylenetetrahydrofolate + NADH + H+ (R07168, EC 1.5.1.54). Catalysed by methylenetetrahydrofolate reductase (NADH): metF (ID554_23800).
* 5,10-Methenyltetrahydrofolate => Folinic acid. Folinic acid <=> 5,10-Methenyltetrahydrofolate + H2O (R02300, EC 2.1.2.10). Catalysed by glycine cleavage system T protein (aminomethyltransferase): gcvT.
* Folinic acid => 5,10-Methenyltetrahydrofolate. ATP + Folinic acid + H+ <=> ADP + Orthophosphate + 5,10-Methenyltetrahydrofolate (R02301, EC 6.3.3.2). Catalysed by 5-formyltetrahydrofolate cyclo-ligase: ID554_09205, ID554_25600.
* 5,10-Methenyltetrahydrofolate => Tetrahydrofolate. 5'-Phosphoribosylglycinamide + 5,10-Methenyltetrahydrofolate + H2O <=> 5'-Phosphoribosyl-N-formylglycinamide + Tetrahydrofolate (R04326, EC 2.1.2.2). Catalysed by phosphoribosylglycinamide formyltransferase 1: ID554_19725.
* 10-Formyltetrahydrofolate => Tetrahydrofolate. L-Methionyl-tRNA + 10-Formyltetrahydrofolate <=> Tetrahydrofolate + N-Formylmethionyl-tRNA (R03940, EC 2.1.2.9). Catalysed by methionyl-tRNA formyltransferase: ID554_02030, ID554_12095.
* 10-Formyltetrahydrofolate <=> Tetrahydrofolate. 10-Formyltetrahydrofolate + 5'-Phosphoribosylglycinamide <=> Tetrahydrofolate + 5'-Phosphoribosyl-N-formylglycinamide (R04325, EC 2.1.2.2). Catalysed by phosphoribosylglycinamide formyltransferase 1: ID554_19725.
* 10-Formyltetrahydrofolate <=> Tetrahydrofolate. 10-Formyltetrahydrofolate + 1-(5'-Phosphoribosyl)-5-amino-4-imidazolecarboxamide <=> Tetrahydrofolate + 1-(5'-Phosphoribosyl)-5-formamido-4-imidazolecarboxamide (R04560, EC 2.1.2.3). Catalysed by phosphoribosylaminoimidazolecarboxamide formyltransferase / IMP cyclohydrolase: purH (ID554_19730).

## Modules complete in this genome
* Methionine degradation (M00035)
* Cysteine biosynthesis, homocysteine + serine => cysteine (M00338)
* Glycine cleavage system (M00621)
